A KEGG organism pathway
Organism: Vibrio pelagius (Prokaryotes > Bacteria > other Gammaproteobacteria > Vibrio)
The steps and any description are KEGG's general ones. This genome's genes are matched to them by orthology.

## Reaction sequence 1 (genes listed for only part of it)
(1) D-Mannose => D-Mannose 6-phosphate. Reaction R01326. No gene is listed for this step.
(2) D-Mannose 6-phosphate <=> D-Mannose 1-phosphate (R01818, EC 5.4.2.8). Catalysed by phosphomannomutase: LZI70_15125.
(3) D-Mannose 1-phosphate => GDP-mannose. GTP + D-Mannose 1-phosphate <=> Diphosphate + GDP-mannose (R00885, EC 2.7.7.13). Catalysed by mannose-1-phosphate guanylyltransferase: LZI70_16215.

## Further reactions
* D-Fructose 6-phosphate => D-Fructose 1,6-bisphosphate. ATP + D-Fructose 6-phosphate <=> ADP + D-Fructose 1,6-bisphosphate (R00756, EC 2.7.1.11). Catalysed by 6-phosphofructokinase 1: pfkA (LZI70_08080).
* D-Fructose 1,6-bisphosphate => D-Fructose 6-phosphate. D-Fructose 1,6-bisphosphate + H2O <=> D-Fructose 6-phosphate + Orthophosphate (R00762, EC 3.1.3.11). Catalysed by fructose-1,6-bisphosphatase II: glpX (LZI70_08110); fructose-1,6-bisphosphatase I: fbp (LZI70_08725).
* D-Fructose 1,6-bisphosphate <=> D-Glyceraldehyde 3-phosphate. D-Fructose 1,6-bisphosphate <=> Glycerone phosphate + D-Glyceraldehyde 3-phosphate (R01068, EC 4.1.2.13). Catalysed by fructose-bisphosphate aldolase, class II: fbaA (LZI70_09205).
* D-Glyceraldehyde 3-phosphate <=> Glycerone phosphate (R01015, EC 5.3.1.1). Catalysed by triosephosphate isomerase (TIM): tpiA (LZI70_08085).
* D-Fructose 1-phosphate <=> Glycerone phosphate + D-Glyceraldehyde (R02568, EC 4.1.2.13). Catalysed by fructose-bisphosphate aldolase, class II: fbaA.
* D-Fructose 1-phosphate => D-Fructose 1,6-bisphosphate. ATP + D-Fructose 1-phosphate <=> ADP + D-Fructose 1,6-bisphosphate (R13203, EC 2.7.1.56). Catalysed by 1-phosphofructokinase: pfkB (LZI70_15680).
* D-Fructose => D-Fructose 1-phosphate. Protein N(pi)-phospho-L-histidine + D-Fructose <=> Protein histidine + D-Fructose 1-phosphate (R03232, EC 2.7.1.202). Catalysed by fructose PTS system EIIBC or EIIC component: fruA (LZI70_15675).
* (Alginate)n <=> Oligouronide with 4-deoxy-alpha-L-erythro-hex-4-enopyranuronosyl group (R03706, EC 4.2.2.3). Catalysed by poly(beta-D-mannuronate) lyase: LZI70_17425.
* D-Mannitol 1-phosphate <=> D-Fructose 6-phosphate. D-Mannitol 1-phosphate + NAD+ <=> D-Fructose 6-phosphate + NADH + H+ (R00758, EC 1.1.1.17). Catalysed by mannitol-1-phosphate 5-dehydrogenase: LZI70_14075.
* Mannitol => D-Mannitol 1-phosphate. Protein N(pi)-phospho-L-histidine + Mannitol <=> Protein histidine + D-Mannitol 1-phosphate (R02704, EC 2.7.1.197). Catalysed by mannitol PTS system EIICBA or EIICB component: LZI70_14070.

The pathway described above: Fructose and mannose metabolism - Vibrio pelagius
KEGG pathway vpg00051
Class: Metabolism > Carbohydrate metabolism
